Organism: Hydrogenobacter hydrogenophilus. Proteins placed by automatic annotation (unreviewed entries).

Member: acyl phosphate:glycerol-3-phosphate acyltransferase (EC 2.3.1.275). Genes: plsY (SAMN06265353_1052, A0A285P3B3)
  an acyl phosphate + sn-glycerol 3-phosphate = a 1-acyl-sn-glycero-3-phosphate + phosphate [RHEA:34075]
Member: phosphate acyltransferase (EC 2.3.1.274). Genes: plsX (SAMN06265353_0630, A0A285NVR9)
  a fatty acyl-[ACP] + phosphate = an acyl phosphate + holo-[ACP] [RHEA:42292]

Pathway: phospholipid metabolism (lipid metabolism) in Hydrogenobacter hydrogenophilus.
